XMP biosynthesis via de novo pathway in Kosakonia quasisacchari

Class: Purine metabolism. Proteins placed by automatic annotation (unreviewed entries).

Sub-pathway: XMP from IMP
Step 1 of 1: IMP dehydrogenase (EC 1.1.1.205). Genes: guaB (E0L21_02560, A0A4V6N3S8)
  IMP + NAD(+) + H2O = XMP + NADH + H(+) [RHEA:11708]
